Basal transcription factors - Lepisosteus oculatus (spotted gar)
KEGG pathway loc03022
Organism: Lepisosteus oculatus (spotted gar) (Eukaryotes > Animals > Fishes > other Actinopterygii)
Derived from the reference map by orthology, which does not show that the pathway is active here.
Class: Genetic Information Processing > Transcription

Genes:
- cdk7 (102690457): cyclin-dependent kinase 7 [K02202; EC 2.7.11.22, 2.7.11.23]
- tbp (102684751): transcription initiation factor TFIID TATA-box-binding protein [K03120]
- tbpl1 (102691124): transcription initiation factor TFIID TATA-box-binding protein [K03120]
- tbpl2 (102695731): transcription initiation factor TFIID TATA-box-binding protein [K03120]
- gtf2a1 (102695393): transcription initiation factor TFIIA large subunit [K03122]
- gtf2a2 (102683099): transcription initiation factor TFIIA small subunit [K03123]
- gtf2b (102686015): transcription initiation factor TFIIB [K03124]
- taf1 (102687020): transcription initiation factor TFIID subunit 1 isoform X1 [K03125; EC 2.3.1.48, 2.7.11.1]
- taf12 (102688302): transcription initiation factor TFIID subunit 12 isoform X2 [K03126]
- taf13 (102695057): transcription initiation factor TFIID subunit 13 [K03127]
- taf2 (102698358): transcription initiation factor TFIID subunit 2 isoform X1 [K03128]
- taf4b (102684937): transcription initiation factor TFIID subunit 4B isoform X1 [K03129]
- 102692312: transcription initiation factor TFIID subunit 4-like isoform X1 [K03129]
- taf4 (102692778): transcription initiation factor TFIID subunit 4 [K03129]
- taf5 (102689526): transcription initiation factor TFIID subunit 5 [K03130]
- taf5l (102694438): TAF5-like RNA polymerase II p300/CBP-associated factor-associated factor 65 kDa subunit 5L [K03130]
- taf6 (102684781): transcription initiation factor TFIID subunit 6 [K03131]
- taf7 (102698953): transcription initiation factor TFIID subunit 7-like [K03132]
- taf10 (102694908): transcription initiation factor TFIID subunit 10 [K03134]
- taf11 (102698677): transcription initiation factor TFIID subunit 11 [K03135]
- gtf2e1 (102689492): transcription initiation factor TFIIE subunit alpha [K03136]
- gtf2e2 (102694601): transcription initiation factor TFIIE subunit beta [K03137]
- gtf2f1 (102693087): transcription initiation factor TFIIF subunit alpha [K03138]
- gtf2f2 (102686491): transcription initiation factor TFIIF subunit beta [K03139; EC 5.6.2.-]
- gtf2h2 (102695765): general transcription factor IIH subunit 2 [K03142]
- gtf2h3 (102692979): general transcription factor IIH subunit 3 [K03143]
- ccnh (102697279): cyclin-H [K06634]
- mnat1 (102699026): CDK-activating kinase assembly factor MAT1 [K10842]
- ercc3 (102682328): TFIIH basal transcription factor complex helicase XPB subunit [K10843; EC 5.6.2.4]
- ercc2 (102690726): TFIIH basal transcription factor complex helicase XPD subunit [K10844; EC 5.6.2.3]
- gtf2h5 (102698186): general transcription factor IIH subunit 5 [K10845]
- taf9 (102690403): transcription initiation factor TFIID subunit 9 [K14535]
- taf8 (102692804): transcription initiation factor TFIID subunit 8 [K14649]
- taf3 (102688786): transcription initiation factor TFIID subunit 3 [K14650]
- taf15 (102697975): transcription initiation factor TFIID subunit 15 [K14651]
